Ribosome 50S subunit in Allomeiothermus silvanus DSM 9946

Genome GCF_000092125.1 (Deinococcota); 33 of 33 orthologous groups present.

- RplA, Ribosomal protein L1 (COG0081): MESIL_RS13470 (WP_013159069.1, 229 aa)
- RplB, Ribosomal protein L2 (COG0090): MESIL_RS14605 (WP_013159279.1, 275 aa)
- RplC, Ribosomal protein L3 (COG0087): MESIL_RS14620 (WP_013159282.1, 212 aa)
- RplD, Ribosomal protein L4 (COG0088): MESIL_RS14615 (WP_013159281.1, 211 aa)
- RplE, Ribosomal protein L5 (COG0094): MESIL_RS14560 (WP_013159270.1, 182 aa)
- RplF, Ribosomal protein L6P/L9E (COG0097): MESIL_RS14545 (WP_013159267.1, 180 aa)
- RplI, Ribosomal protein L9 (COG0359): MESIL_RS04230 (WP_013157330.1, 149 aa)
- RplJ, Ribosomal protein L10 (COG0244): MESIL_RS13425 (WP_013159060.1, 174 aa)
- RplK, Ribosomal protein L11 (COG0080): MESIL_RS13475 (WP_013159070.1, 144 aa)
- RplL, Ribosomal protein L7/L12 (COG0222): MESIL_RS13420 (WP_013159059.1, 126 aa)
- RplM, Ribosomal protein L13 (COG0102): MESIL_RS09755 (WP_013158369.1, 142 aa)
- RplN, Ribosomal protein L14 (COG0093): MESIL_RS14570 (WP_013159272.1, 122 aa)
- RplO, Ribosomal protein L15 (COG0200): MESIL_RS14525 (WP_013159263.1, 163 aa)
- RplP, Ribosomal protein L16/L10AE (COG0197): MESIL_RS14585 (WP_013159275.1, 141 aa)
- RplQ, Ribosomal protein L17 (COG0203): MESIL_RS14475 (WP_013159253.1, 118 aa)
- RplR, Ribosomal protein L18 (COG0256): MESIL_RS14540 (WP_013159266.1, 112 aa)
- RplS, Ribosomal protein L19 (COG0335): MESIL_RS11440 (WP_013158685.1, 148 aa)
- RplT, Ribosomal protein L20 (COG0292): MESIL_RS06325 (WP_013157721.1, 116 aa)
- RplU, Ribosomal protein L21 (COG0261): MESIL_RS03820 (WP_013157251.1, 101 aa)
- RplV, Ribosomal protein L22 (COG0091): MESIL_RS14595 (WP_013159277.1, 113 aa)
- RplW, Ribosomal protein L23 (COG0089): MESIL_RS14610 (WP_013159280.1, 96 aa)
- RplX, Ribosomal protein L24 (COG0198): MESIL_RS14565 (WP_013159271.1, 113 aa)
- RplY, Ribosomal protein L25 (general stress protein Ctc) (COG1825): MESIL_RS03365 (WP_013157170.1, 205 aa)
- RpmA, Ribosomal protein L27 (COG0211): MESIL_RS03825 (WP_013157252.1, 90 aa)
- RpmB, Ribosomal protein L28 (COG0227): MESIL_RS15170 (WP_013159385.1, 98 aa)
- RpmC, Ribosomal protein L29 (COG0255): MESIL_RS14580 (WP_041652682.1, 62 aa)
- RpmD, Ribosomal protein L30/L7E (COG1841): MESIL_RS14530 (WP_013159264.1, 60 aa)
- RpmE, Ribosomal protein L31 (COG0254): MESIL_RS11120 (WP_013158623.1, 74 aa)
- RpmF, Ribosomal protein L32 (COG0333): MESIL_RS12835 (WP_013158950.1, 60 aa)
- RpmG, Ribosomal protein L33 (COG0267): MESIL_RS13490 (WP_013159073.1, 54 aa)
- RpmH, Ribosomal protein L34 (COG0230): MESIL_RS07745 (WP_013157995.1, 44 aa)
- RpmI, Ribosomal protein L35 (COG0291): MESIL_RS19030 (WP_013157720.1, 65 aa)
- RpmJ, Ribosomal protein L36 (COG0257): MESIL_RS14500 (WP_013159258.1, 37 aa)
